A KEGG organism pathway
Organism: Acinetobacter ursingii (Prokaryotes > Bacteria > other Gammaproteobacteria > Acinetobacter)
Projected from a reference pathway through KEGG orthologs, so not all of it need apply to this organism.
Only part of this genome's gene assignments is listed here.

[Reaction sequence 1]
Step 1: Oxaloacetate => Phosphoenolpyruvate. GTP + Oxaloacetate <=> GDP + Phosphoenolpyruvate + CO2 (R00431, EC 4.1.1.32). Catalysed by phosphoenolpyruvate carboxykinase (GTP): URS_2148. Alternatively: ITP + Oxaloacetate <=> IDP + Phosphoenolpyruvate + CO2 (R00726, EC 4.1.1.32). Catalysed by phosphoenolpyruvate carboxykinase (GTP): URS_2148.
Step 2: Phosphoenolpyruvate <=> 2-Phospho-D-glycerate. 2-Phospho-D-glycerate <=> Phosphoenolpyruvate + H2O (R00658, EC 4.2.1.11). Catalysed by enolase 1/2/3: URS_2839.
Step 3: 2-Phospho-D-glycerate <=> 3-Phospho-D-glycerate (R01518, EC 5.4.2.12). Catalysed by 2,3-bisphosphoglycerate-independent phosphoglycerate mutase: URS_0762.
Step 4: 3-Phospho-D-glycerate <=> 3-Phospho-D-glyceroyl phosphate. ATP + 3-Phospho-D-glycerate <=> ADP + 3-Phospho-D-glyceroyl phosphate (R01512, EC 2.7.2.3). Catalysed by phosphoglycerate kinase: URS_2868.
Step 5: 3-Phospho-D-glyceroyl phosphate <=> D-Glyceraldehyde 3-phosphate. D-Glyceraldehyde 3-phosphate + Orthophosphate + NAD+ <=> 3-Phospho-D-glyceroyl phosphate + NADH + H+ (R01061, EC 1.2.1.12). Catalysed by glyceraldehyde 3-phosphate dehydrogenase (phosphorylating): URS_2339, URS_3242.
Step 6: D-Glyceraldehyde 3-phosphate <=> Glycerone phosphate (R01015, EC 5.3.1.1). Catalysed by triosephosphate isomerase (TIM): URS_1412.
Step 7: Glycerone phosphate + D-Glyceraldehyde 3-phosphate <=> D-Fructose 1,6-bisphosphate. D-Fructose 1,6-bisphosphate <=> Glycerone phosphate + D-Glyceraldehyde 3-phosphate (R01068, EC 4.1.2.13). Catalysed by fructose-bisphosphate aldolase, class II: URS_2866.
Step 8: D-Fructose 1,6-bisphosphate => D-Fructose 6-phosphate. D-Fructose 1,6-bisphosphate + H2O <=> D-Fructose 6-phosphate + Orthophosphate (R00762, EC 3.1.3.11). Catalysed by fructose-1,6-bisphosphatase I: URS_3184.

[Reaction sequence 2]
Step 1: Pyruvate + Thiamin diphosphate => 2-(alpha-Hydroxyethyl)thiamine diphosphate. Pyruvate + Thiamin diphosphate <=> 2-(alpha-Hydroxyethyl)thiamine diphosphate + CO2 (R00014, EC 1.2.4.1). Catalysed by pyruvate dehydrogenase E1 component: URS_0950.
Step 2: 2-(alpha-Hydroxyethyl)thiamine diphosphate + Enzyme N6-(lipoyl)lysine <=> [Dihydrolipoyllysine-residue acetyltransferase] S-acetyldihydrolipoyllysine + Thiamin diphosphate (R03270, EC 1.2.4.1). Catalysed by pyruvate dehydrogenase E1 component: URS_0950.
Step 3: [Dihydrolipoyllysine-residue acetyltransferase] S-acetyldihydrolipoyllysine <=> Acetyl-CoA + Enzyme N6-(dihydrolipoyl)lysine. Acetyl-CoA + Enzyme N6-(dihydrolipoyl)lysine <=> CoA + [Dihydrolipoyllysine-residue acetyltransferase] S-acetyldihydrolipoyllysine (R02569, EC 2.3.1.12). Catalysed by pyruvate dehydrogenase E2 component (dihydrolipoyllysine-residue acetyltransferase): URS_0949.
Alternative to steps 1-3: Pyruvate => Acetyl-CoA. Pyruvate + CoA + NAD+ <=> Acetyl-CoA + CO2 + NADH + H+ (R00209, EC 1.2.1.104). Catalysed by pyruvate dehydrogenase E1 component: URS_0950; dihydrolipoyl dehydrogenase: URS_1625, URS_1892; pyruvate dehydrogenase E2 component (dihydrolipoyllysine-residue acetyltransferase): URS_0949.
Step 4: Enzyme N6-(dihydrolipoyl)lysine <=> Enzyme N6-(lipoyl)lysine. Enzyme N6-(dihydrolipoyl)lysine + NAD+ <=> Enzyme N6-(lipoyl)lysine + NADH + H+ (R07618, EC 1.8.1.4). Catalysed by dihydrolipoyl dehydrogenase: URS_1625, URS_1892.

[Further reactions]
alpha-D-Glucose 6-phosphate <=> D-Fructose 6-phosphate (R13199, EC 5.3.1.9). Catalysed by glucose-6-phosphate isomerase: URS_1208.
alpha-D-Glucose 6-phosphate <=> beta-D-Glucose 6-phosphate (R02739, EC 5.1.3.15, 5.3.1.9). Catalysed by glucose-6-phosphate 1-epimerase: URS_0834; glucose-6-phosphate isomerase: URS_1208.
alpha-D-Glucose 6-phosphate <=> beta-D-Fructose 6-phosphate (R02740, EC 5.3.1.9). Catalysed by glucose-6-phosphate isomerase: URS_1208.
Pyruvate <=> Phosphoenolpyruvate. ATP + Pyruvate + H2O <=> AMP + Phosphoenolpyruvate + Orthophosphate (R00199, EC 2.7.9.2). Catalysed by pyruvate, water dikinase: URS_2963.
Acetate => Acetyl-CoA. ATP + Acetate + CoA <=> AMP + Diphosphate + Acetyl-CoA (R00235, EC 6.2.1.1). Catalysed by acetyl-CoA synthetase: URS_0929, URS_2951.
Acetaldehyde <=> Acetate. Acetaldehyde + NADP+ + H2O <=> Acetate + NADPH + H+ (R00711, EC 1.2.1.-). Catalysed by aldehyde dehydrogenase: URS_2613.
Ethanol <=> Acetaldehyde. Ethanol + NADP+ <=> Acetaldehyde + NADPH + H+ (R00746, EC 1.1.1.2). Catalysed by alcohol/geraniol dehydrogenase (NADP+): URS_1050.
Ethanol <=> Acetaldehyde. Ethanol + NAD+ <=> Acetaldehyde + NADH + H+ (R00754, EC 1.1.1.1). Catalysed by alcohol dehydrogenase: URS_1906, URS_2646; S-(hydroxymethyl)glutathione dehydrogenase / alcohol dehydrogenase: URS_2794, URS_3352; alcohol dehydrogenase, propanol-preferring: URS_0833; alcohol dehydrogenase: URS_2616.
D-Glucose 1-phosphate <=> alpha-D-Glucose 6-phosphate (R00959, EC 5.4.2.2). Catalysed by phosphomannomutase / phosphoglucomutase: URS_1736.

Name of this pathway: Glycolysis / Gluconeogenesis - Acinetobacter ursingii
KEGG pathway aug00010
Class: Metabolism > Carbohydrate metabolism

[Modules complete in this genome]
Gluconeogenesis, oxaloacetate => fructose-6P (M00003)
Pyruvate oxidation, pyruvate => acetyl-CoA (M00307)
